EMBL GEMs Oceanospirillum maris DSM 6286: Vitamins and Cofactor Biosynthesis
Organism: Oceanospirillum maris DSM 6286
6 reactions and 3 genes.
The model file names no subsystems; reactions are grouped by the subsystem or pathway that their identifiers have in BiGG, VMH, KEGG or MetaCyc, so a group may be only a fragment of its pathway.

1. Acyl Carrier Protein Synthase, EC 3.6.1.-
   CoA + H2O → 2 H+ + Pantetheine 4'-phosphate + Adenosine 3',5'-bisphosphate  (cytosol)
   Genes: WP_036591964.1

2. Hydroxymethylpyrimidine kinase (CTP)
   4-Amino-5-hydroxymethyl-2-methylpyrimidine + CTP → 4-Amino-2-methyl-5-phosphomethylpyrimidine + CDP + H+  (cytosol)
   Genes: WP_051205857.1

3. Hydroxymethylpyrimidine kinase (UTP)
   4-Amino-5-hydroxymethyl-2-methylpyrimidine + UTP → 4-Amino-2-methyl-5-phosphomethylpyrimidine + H+ + UDP  (cytosol)
   Genes: WP_051205857.1

4. Hydroxymethylpyrimidine kinase (GTP)
   4-Amino-5-hydroxymethyl-2-methylpyrimidine + GTP → 4-Amino-2-methyl-5-phosphomethylpyrimidine + GDP + H+  (cytosol)
   Genes: WP_051205857.1

5. 5,10-methylenetetrahydrofolate reductase (FADH2), EC 1.7.99.5
   FADH2 + H+ + 5,10-Methylenetetrahydrofolate → 5-Methyltetrahydrofolate + FAD  (cytosol)

6. Phosphopantothenate-cysteine ligase, EC 6.3.2.5
   D-4'-Phosphopantothenate + CTP + L-Cysteine → N-((R)-4-Phosphopantothenoyl)-L-cysteine + CDP + H+ + Phosphate  (cytosol)
   Genes: WP_028303009.1